nonaprenyl diphosphate biosynthesis I

Organism: Kalanchoe fedtschenkoi
Source: KfedtschenkoiCyc enzyme list, placed on PMN pathways by enzyme name (computationally predicted pathway/genome database)

Steps:
1. geranyl diphosphate + 7 3-methylbut-3-en-1-yl diphosphate => all-trans-nonaprenyl diphosphate + 7 diphosphate (EC 2.5.1.84; TRANS-OCTAPRENYLTRANSTRANSFERASE-RXN)
   enzyme: solanesyl diphosphate synthase, encoded by Kaladp0008s0013

Genes (1): Kaladp0008s0013

Identifier: PWY-5805
Synonyms: solanesyl diphosphate biosynthesis; solanesyl pyrophosphate biosynthesis
Pathway class: All-trans Polyprenyl Diphosphate Biosynthesis
Part of: superpathway of plastoquinol biosynthesis
Linked pathways: all-trans-nonaprenyl diphosphate -> demethylmenaquinol-9 biosynthesis; all-trans-nonaprenyl diphosphate -> demethylmenaquinol-9 biosynthesis
Evidence in the reference record: experimental

Summary (from the reference record of this pathway):
Summary from MetaCyc: Isoprenoids are among the most diverse and widely distributed natural compounds. They include both essential products (sterols, quinones, prenylated proteins, chlorophylls) and secondary metabolites (plant terpenoids and hormones) [PMID 15024605]. In this pathway geranyl diphosphate and multiple units of isopentenyl diphosphate (IPP) undergo a series of polymerizations to form a polyisoprenoid chain of nine units, known as all-trans-nonaprenyl diphosphate or solanesyl diphosphate. The sequential addition of isoprenyl units to geranyl diphosphate is performed by polyprenyl diphosphate synthase enzymes such as the Rhodobacter capsulatus enzyme solanesyl diphosphate synthase. Isoprenoid units are added to a maximal length that is determined by the specific enzyme. Most organisms generate polyprenyl chains of predominantly one length. Once completed, the polyprenyl chain is incorporated into other molecules, such as quinones. On the other hand, the enzyme that attaches the polyprenyl chain to the quinone precursor molecule does not have a preference towards a particular length. Thus, the length of the polyprenyl chain in the mature quinone molecule is determined by the predominant polyprenyl diphosphate synthase enzyme of the organism. Quinones with nine isoprenyl units in the side chains are very common. They are the predominant form of plastoquinones, found in green plants and cyanobacteria, and are the major quinones in some large Gram-negative and Gram-positive genera, including the Pseudomonads and the Streptococci. For a review detailing the distribution of polyprenyl chain length in different bacteria, see [PMID 7022156]. Nine-isoprenyl quinones are also found in many animals, including the rat.
